# O-Antigen repeat unit biosynthesis - Chryseobacterium gambrini
KEGG pathway cgam00542
Organism: Chryseobacterium gambrini (Prokaryotes > Bacteria > Bacteroidota > Chryseobacterium)
The steps and any description are KEGG's general ones. This genome's genes are matched to them by orthology.
Only part of this genome's gene assignments is listed here.
Class: Metabolism > Glycan biosynthesis and metabolism

Genes
* PFY09_11105: MraY family glycosyltransferase [K02851; EC 2.7.8.33, 2.7.8.35]
